GDP-L-fucose biosynthesis via de novo pathway in Morella rubra

Class: Nucleotide-sugar biosynthesis. Proteins placed by automatic annotation (unreviewed entries).

Sub-pathway: GDP-L-fucose from GDP-alpha-D-mannose
Step 2 of 2: GDP-L-fucose synthase (EC 1.1.1.271). Genes: CJ030_MR5G004159 (A0A6A1VGW0)
  GDP-beta-L-fucose + NADP(+) = GDP-4-dehydro-alpha-D-rhamnose + NADPH + H(+) [RHEA:18885]
